A KEGG organism pathway
Organism: Microcebus murinus (gray mouse lemur) (Eukaryotes > Animals > Mammals > Primates)
The steps and any description are KEGG's general ones. This genome's genes are matched to them by orthology.

Interactions and regulation (reference wiring, genes placed by orthology):
Triiodothyronine indirectly inhibits PRKAA1 group (PRKAA1, PRKAA2, PRKAB1, PRKAB2, PRKAG3, PRKAG1, PRKAG2).
PRKAA1 group indirectly inhibits L-Noradrenaline.
L-Noradrenaline activates ADRB3.
ADRB3 activates GNAS/105874520 [GNAS].
GNAS/105874520 [GNAS] activates ADCY1 group (ADCY1, ADCY2, ADCY3, ADCY4, ADCY5, ADCY6, ADCY7, ADCY8, ADCY9, ADCY10, 105869145 [ADCY10]).
ADCY1 group activates 3',5'-Cyclic AMP.
3',5'-Cyclic AMP activates PRKACB/PRKACA.
PRKACB/PRKACA activates PLIN1, LIPE, CREB1 group (CREB1, CREB3L2, CREB3L3, CREB3, CREB3L1, CREB3L4, CREB5), KDM3B/KDM3A and MAP3K5 by phosphorylation.
MAP3K5 activates MAP2K3 by phosphorylation.
MAP2K3 activates MAPK13 group (MAPK13, MAPK14, MAPK11, MAPK12) by phosphorylation.
MAPK13 group activates PPARGC1A and ATF2 by phosphorylation.
PPARGC1A induces expression of UCP1.
ATF2 induces expression of PPARGC1A, FGF21, ZNF516 and UCP1.
ZNF516 binds KDM1A.
KDM3B/KDM3A binds SMARCA2 group (SMARCA2, SMARCA4, SMARCB1, SMARCC2, SMARCC1, SMARCD2, SMARCD1, SMARCD3, SMARCE1, ACTB, ACTG1, ACTL6A, ACTL6B, ARID1A, ARID1B, DPF3, DPF1) and PPARG.
KDM3B/KDM3A induces expression of UCP1.
SMARCA2 group binds PPARG.
CREB1 group induces expression of ZNF516 and UCP1.
PLIN1 acts indirectly on LIPE.
Anandamide activates CNR1.
CNR1 inhibits ADCY1 group.
2-Arachidonoylglycerol activates CNR1.
PRDM16 binds ZNF516 and KDM1A.
Nicotine indirectly inhibits PRKAA1 group.
Estradiol-17beta indirectly inhibits PRKAA1 group.
GCG indirectly inhibits PRKAA1 group.
BMP8B/105879533 [BMP8] indirectly inhibits PRKAA1 group.
Fatty acid activates UCP1.
FGF21 activates FGFR1.
FGFR1 activates FRS2.
FRS2 activates GRB2.
GRB2 activates SOS2/SOS1.
SOS2/SOS1 activates HRAS/KRAS/NRAS.
HRAS/KRAS/NRAS indirectly activates RPS6KA6 group (RPS6KA6, RPS6KA1, RPS6KA2, RPS6KA3).
RPS6KA6 group inhibits TSC1/TSC2 by phosphorylation.
TSC1/TSC2 inhibits RHEB.
RHEB activates RPTOR, MTOR and MLST8.
MTOR binds MLST8.
MTOR activates RPS6KB2/RPS6KB1 by phosphorylation.
RPS6KB2/RPS6KB1 activates RPS6 by phosphorylation.
RPS6 induces expression of UCP1 and FGF21.
RPTOR binds MTOR.
KLB binds FGFR1.
NPR1 activates 3',5'-Cyclic GMP.
3',5'-Cyclic GMP activates PRKG1/PRKG2.
PRKG1/PRKG2 activates PLIN1, LIPE and MAPK13 group by phosphorylation.
AKT1S1 inhibits RPTOR and MTOR.

Genes:
COX5A (105854855): cytochrome c oxidase subunit 5a [K02264]
CREB5 (105855129): cyclic AMP-responsive element-binding protein 5 [K09047]
ACTL6A (105855815): actin-like protein 6A isoform X1 [K11340]
NDUFB5 (105855817): NADH dehydrogenase [ubiquinone] 1 beta subcomplex subunit 5, mitochondrial [K03961]
SMARCA2 (105855983): probable global transcription activator SNF2L2 isoform X2 [K11647; EC 5.6.2.-]
PPARGC1A (105856056): peroxisome proliferator-activated receptor gamma coactivator 1-alpha isoform X1 [K07202]
ZNF516 (105856231): zinc finger protein 516 [K22411]
MAP2K3 (105856318): dual specificity mitogen-activated protein kinase kinase 3 [K04432; EC 2.7.12.2]
COA6 (105856473): cytochrome c oxidase assembly factor 6 homolog isoform X1 [K18179]
105856555: F-type H+-transporting ATPase subunit alpha [K02132]
RPS6KA6 (105856794): ribosomal protein S6 kinase alpha-6 isoform X1 [K04373; EC 2.7.11.1]
NDUFS1 (105856893): NADH-ubiquinone oxidoreductase 75 kDa subunit, mitochondrial [K03934; EC 7.1.1.2]
NDUFB3 (105856967): NADH dehydrogenase [ubiquinone] 1 beta subcomplex subunit 3 [K03959]
105857182: ubiquinol-cytochrome c reductase subunit 9 [K00419]
MAP3K5 (105857227): mitogen-activated protein kinase kinase kinase 5 isoform X1 [K04426; EC 2.7.11.25]
KRAS (105857286): GTPase KRas isoform X1 [K07827]
105857636: F-type H+-transporting ATPase subunit d [K02138]
PRKAG3 (105857701): 5'-AMP-activated protein kinase subunit gamma-3 isoform X1 [K07200]
MGLL (105857797): monoglyceride lipase isoform X1 [K01054; EC 3.1.1.23]
DPF3 (105858124): zinc finger protein DPF3 isoform X1 [K22198]
ATP5F1C (105858234): LOW QUALITY PROTEIN: ATP synthase subunit gamma, mitochondrial [K02136]
NDUFA13 (105858346): NADH dehydrogenase [ubiquinone] 1 alpha subcomplex subunit 13 [K11353]
COA1 (105858410): cytochrome c oxidase assembly factor 1 homolog isoform X1 [K18173]
NDUFA6 (105858589): NADH dehydrogenase [ubiquinone] 1 alpha subcomplex subunit 6 [K03950]
ACSL3 (105858646): long-chain-fatty-acid--CoA ligase 3 [K01897; EC 6.2.1.3]
105858681: cytochrome c oxidase subunit 5a [K02264]
CREB3L2 (105859108): cyclic AMP-responsive element-binding protein 3-like protein 2 [K09048]
COX7B2 (105859339): cytochrome c oxidase subunit 7b [K02271]
COX7A2 (105859388): cytochrome c oxidase subunit 7a [K02270]
COA3 (105859447): cytochrome c oxidase assembly factor 3 homolog, mitochondrial [K18175]
TSC2 (105859584): tuberin isoform X1 [K07207]
NDUFB10 (105859618): NADH dehydrogenase [ubiquinone] 1 beta subcomplex subunit 10 [K03966]
MLST8 (105859640): target of rapamycin complex subunit LST8 isoform X1 [K08266]
ADCY9 (105859653): adenylate cyclase type 9 isoform X2 [K08049; EC 4.6.1.1]
TSC1 (105859868): hamartin isoform X1 [K07206]
ADCY2 (105859934): adenylate cyclase type 2 [K08042; EC 4.6.1.1]
NDUFC2 (105860083): NADH dehydrogenase [ubiquinone] 1 subunit C2 [K03968]
COX18 (105860331): mitochondrial inner membrane protein COX18 isoform X1 [K17797]
COA4 (105860383): cytochrome c oxidase assembly factor 4 homolog, mitochondrial isoform X1 [K18177]
UQCR11 (105860777): ubiquinol-cytochrome c reductase subunit 10 [K00420]
ATP5F1D (105860785): ATP synthase subunit delta, mitochondrial [K02134]
NDUFS7 (105860789): NADH dehydrogenase [ubiquinone] iron-sulfur protein 7, mitochondrial isoform X1 [K03940; EC 7.1.1.2]
NDUFV2 (105860911): LOW QUALITY PROTEIN: NADH dehydrogenase [ubiquinone] flavoprotein 2, mitochondrial [K03943; EC 7.1.1.2]
MAPK13 (105861389): mitogen-activated protein kinase 13 [K04441; EC 2.7.11.24]
MAPK14 (105861390): mitogen-activated protein kinase 14 isoform X1 [K04441; EC 2.7.11.24]
ATP5PO (105861500): ATP synthase subunit O, mitochondrial [K02137]
SLC25A29 (105861554): mitochondrial basic amino acids transporter isoform X1 [K15109]
SMARCD2 (105861621): SWI/SNF-related matrix-associated actin-dependent regulator of chromatin subfamily D member 2 isoform X1 [K11650]
PRKACB (105861780): cAMP-dependent protein kinase catalytic subunit beta isoform X2 [K04345; EC 2.7.11.11]
COX10 (105861972): protoheme IX farnesyltransferase, mitochondrial [K02257; EC 2.5.1.141]
NDUFA2 (105862566): NADH dehydrogenase [ubiquinone] 1 alpha subcomplex subunit 2 isoform X1 [K03946]
KDM3B (105862588): lysine-specific demethylase 3B isoform X3 [K15601; EC 1.14.11.65]
105862787: NADH dehydrogenase (ubiquinone) 1 beta subcomplex subunit 9 [K03965]
SDHD (105862943): succinate dehydrogenase [ubiquinone] cytochrome b small subunit, mitochondrial isoform X1 [K00237]
NDUFB11 (105862994): NADH dehydrogenase [ubiquinone] 1 beta subcomplex subunit 11, mitochondrial [K11351]
105863187: succinate dehydrogenase (ubiquinone) membrane anchor subunit [K00237]
105863327: cytochrome c oxidase subunit 6b [K02267]
ACSL4 (105863329): long-chain-fatty-acid--CoA ligase 4 isoform X1 [K01897; EC 6.2.1.3]
ARID1A (105863485): AT-rich interactive domain-containing protein 1A isoform X1 [K11653]
KDM1A (105863495): LOW QUALITY PROTEIN: lysine-specific histone demethylase 1A [K11450; EC 1.14.99.66]
RPS6KA1 (105863518): ribosomal protein S6 kinase alpha-1 isoform X1 [K04373; EC 2.7.11.1]
CNR1 (105863632): cannabinoid receptor 1 [K04277]
105863646: F-type H+-transporting ATPase subunit gamma [K02136]
COX20 (105863786): cytochrome c oxidase protein 20 homolog [K18184]
105863924: F-type H+-transporting ATPase subunit gamma [K02136]
ATP5PB (105864015): ATP synthase F(0) complex subunit B1, mitochondrial isoform X1 [K02127]
NDUFA5 (105864152): NADH dehydrogenase [ubiquinone] 1 alpha subcomplex subunit 5 [K03949]
CREB1 (105864304): cyclic AMP-responsive element-binding protein 1 isoform X1 [K05870]
ATF2 (105865052): LOW QUALITY PROTEIN: cyclic AMP-dependent transcription factor ATF-2 [K04450]
SMARCC2 (105865065): SWI/SNF complex subunit SMARCC2 isoform X1 [K11649]
ATP5MC3 (105865079): ATP synthase F(0) complex subunit C3, mitochondrial [K02128]
KLB (105865392): LOW QUALITY PROTEIN: beta-klotho [K22404]
105865518: F-type H+-transporting ATPase subunit beta [K02133; EC 7.1.2.2]
AKT1S1 (105865626): proline-rich AKT1 substrate 1 isoform X1 [K16184]
CPT1C (105865647): LOW QUALITY PROTEIN: carnitine O-palmitoyltransferase 1, brain isoform [K19524; EC 2.3.1.21]
FGF21 (105865679): fibroblast growth factor 21 [K22429]
ATP5F1B (105865739): F-type H+-transporting ATPase subunit beta [K02133; EC 7.1.2.2]
COX4I2 (105866063): cytochrome c oxidase subunit 4 [K02263]
NDUFA10 (105866363): NADH dehydrogenase [ubiquinone] 1 alpha subcomplex subunit 10, mitochondrial [K03954]
ADCY4 (105866617): adenylate cyclase type 4 isoform X1 [K08044; EC 4.6.1.1]
PRKAB1 (105866904): 5'-AMP-activated protein kinase subunit beta-1 [K07199]
COX6A1 (105866929): cytochrome c oxidase subunit 6a [K02266]
COX7A2L (105866963): cytochrome c oxidase subunit 7a [K02270]
NDUFS4 (105867019): NADH dehydrogenase [ubiquinone] iron-sulfur protein 4, mitochondrial isoform X1 [K03937]
COXFA4 (105867259): cytochrome c oxidase subunit NDUFA4 [K03948]
NDUFV1 (105867420): NADH dehydrogenase [ubiquinone] flavoprotein 1, mitochondrial [K03942; EC 7.1.1.2]
NDUFS8 (105867432): NADH dehydrogenase [ubiquinone] iron-sulfur protein 8, mitochondrial isoform X1 [K03941; EC 7.1.1.2]
RPS6KB2 (105867475): ribosomal protein S6 kinase beta-2 [K04688; EC 2.7.11.1]
CPT1A (105867480): carnitine O-palmitoyltransferase 1, liver isoform [K08765; EC 2.3.1.21]
ADCY6 (105867497): adenylate cyclase type 6 isoform X1 [K08046; EC 4.6.1.1]
SOS2 (105867678): son of sevenless homolog 2 [K03099]
NDUFB7 (105867920): NADH dehydrogenase [ubiquinone] 1 beta subcomplex subunit 7 [K03963]
PRKACA (105867963): cAMP-dependent protein kinase catalytic subunit alpha isoform X1 [K04345; EC 2.7.11.11]
LIPE (105868011): hormone-sensitive lipase isoform X1 [K07188; EC 3.1.1.79]
ACTB (105868294): actin, cytoplasmic 1 [K05692]
COX19 (105868356): cytochrome c oxidase assembly protein COX19 [K18183]
ACTL6B (105868493): actin-like protein 6B isoform X1 [K11652]
ARID1B (105868570): AT-rich interactive domain-containing protein 1B isoform X1 [K11653]
CYC1 (105868860): ubiquinol-cytochrome c reductase cytochrome c1 subunit [K00413]
GCG (105868958): glucagon isoform X1 [K05259]
105869145: adenylate cyclase 10 [K11265; EC 4.6.1.1]
PRKAG1 (105869461): 5'-AMP-activated protein kinase subunit gamma-1 isoform X1 [K07200]
NDUFA11 (105869653): NADH dehydrogenase [ubiquinone] 1 alpha subcomplex subunit 11 [K03956]
PRKAB2 (105869807): 5'-AMP-activated protein kinase subunit beta-2 isoform X1 [K07199]
SMARCD1 (105869838): SWI/SNF-related matrix-associated actin-dependent regulator of chromatin subfamily D member 1 isoform X1 [K11650]
COX14 (105869867): cytochrome c oxidase assembly protein COX14 [K18181]
UQCRQ (105869963): ubiquinol-cytochrome c reductase subunit 8 [K00418]
ACSL6 (105870006): long-chain-fatty-acid--CoA ligase 6 [K01897; EC 6.2.1.3]
105870333: F-type H+-transporting ATPase subunit beta [K02133; EC 7.1.2.2]
PRKG1 (105870362): cGMP-dependent protein kinase 1 isoform X1 [K07376; EC 2.7.11.12]
ADRB3 (105870388): beta-3 adrenergic receptor isoform X1 [K04143]
FGFR1 (105870403): fibroblast growth factor receptor 1 isoform X1 [K04362; EC 2.7.10.1]
SDHB (105870472): succinate dehydrogenase [ubiquinone] iron-sulfur subunit, mitochondrial [K00235; EC 1.3.5.1]
PLIN1 (105870617): perilipin-1 [K08768]
ADCY1 (105870668): LOW QUALITY PROTEIN: adenylate cyclase type 1 [K08041; EC 4.6.1.1]
UQCR10 (105870914): ubiquinol-cytochrome c reductase subunit 9 [K00419]
ATP5MC2 (105870975): ATP synthase F(0) complex subunit C2, mitochondrial isoform X1 [K02128]
COX6A2 (105871035): cytochrome c oxidase subunit 6a [K02266]
NDUFB6 (105871186): NADH dehydrogenase [ubiquinone] 1 beta subcomplex subunit 6 [K03962]
ATP5PF (105871213): ATP synthase-coupling factor 6, mitochondrial [K02131]
105871362: cytochrome c oxidase subunit 4 [K02263]
105871783: F-type H+-transporting ATPase subunit c [K02128]
SMARCE1 (105872074): SWI/SNF-related matrix-associated actin-dependent regulator of chromatin subfamily E member 1 isoform X1 [K11651]
NDUFC1 (105872357): NADH dehydrogenase [ubiquinone] 1 subunit C1, mitochondrial [K03967]
NDUFAF1 (105872473): complex I intermediate-associated protein 30, mitochondrial [K18159]
105872845: F-type H+-transporting ATPase subunit f [K02130]
NDUFB2 (105873243): NADH dehydrogenase [ubiquinone] 1 beta subcomplex subunit 2, mitochondrial [K03958]
COX15 (105873394): cytochrome c oxidase assembly protein COX15 homolog isoform X1 [K02259; EC 1.17.99.9]
NDUFS2 (105873549): NADH dehydrogenase [ubiquinone] iron-sulfur protein 2, mitochondrial [K03935; EC 7.1.1.2]
SDHC (105873557): succinate dehydrogenase cytochrome b560 subunit, mitochondrial [K00236]
NDUFB8 (105873650): NADH dehydrogenase [ubiquinone] 1 beta subcomplex subunit 8, mitochondrial isoform X1 [K03964]
SIRT6 (105873935): NAD-dependent protein deacetylase sirtuin-6 [K11416; EC 2.3.1.286]
CREB3L3 (105873936): cyclic AMP-responsive element-binding protein 3-like protein 3 isoform X1 [K09048]
NDUFAF4 (105874016): NADH dehydrogenase [ubiquinone] 1 alpha subcomplex assembly factor 4 [K18161]
HRAS (105874032): GTPase HRas [K02833]
PNPLA2 (105874051): patatin-like phospholipase domain-containing protein 2 isoform X1 [K16816; EC 3.1.1.3]
RPS6 (105874134): 40S ribosomal protein S6 [K02991]
CREB3 (105874305): cyclic AMP-responsive element-binding protein 3 [K09048]
GNAS (105874518): guanine nucleotide-binding protein G(s) subunit alpha [K04632]
105874520: guanine nucleotide-binding protein G(s) subunit alpha [K04632]
RPS6KB1 (105874527): ribosomal protein S6 kinase beta-1 isoform X1 [K04688; EC 2.7.11.1]
NDUFA3 (105874716): NADH dehydrogenase [ubiquinone] 1 alpha subcomplex subunit 3 [K03947]
105874841: F-type H+-transporting ATPase subunit alpha [K02132]
UQCRC1 (105874931): ubiquinol-cytochrome c reductase core subunit 1 [K00414]
SLC25A20 (105874942): mitochondrial carnitine/acylcarnitine carrier protein [K15109]
NDUFAF3 (105874946): NADH dehydrogenase [ubiquinone] 1 alpha subcomplex assembly factor 3 isoform X1 [K09008]
ACSL5 (105875073): long-chain-fatty-acid--CoA ligase 5 isoform X1 [K01897; EC 6.2.1.3]
SMARCC1 (105875089): SWI/SNF complex subunit SMARCC1 [K11649]
NDUFA8 (105875144): NADH dehydrogenase [ubiquinone] 1 alpha subcomplex subunit 8 [K03952]
UQCRB (105875650): ubiquinol-cytochrome c reductase subunit 7 [K00417]
NDUFAF6 (105875660): NADH dehydrogenase (ubiquinone) complex I, assembly factor 6 isoform X1 [K18163]
105875822: cytochrome c oxidase assembly factor 5 [K18178]
105875873: F-type H+-transporting ATPase subunit f [K02130]
ATP5MG (105876051): ATP synthase subunit g, mitochondrial [K02140]
COX11 (105876415): cytochrome c oxidase assembly protein COX11, mitochondrial [K02258]
NDUFS6 (105876445): NADH dehydrogenase [ubiquinone] iron-sulfur protein 6, mitochondrial [K03939]
SDHA (105876466): succinate dehydrogenase [ubiquinone] flavoprotein subunit, mitochondrial isoform X1 [K00234; EC 1.3.5.1]
KDM3A (105876617): lysine-specific demethylase 3A [K15601; EC 1.14.11.65]
DPF1 (105876842): zinc finger protein neuro-d4 isoform X1 [K22198]
COX7A1 (105876884): cytochrome c oxidase subunit 7a [K02270]
COX6B1 (105876919): cytochrome c oxidase subunit 6b [K02267]
105877012: ubiquinol-cytochrome c reductase iron-sulfur subunit [K00411; EC 7.1.1.8]
NDUFA12 (105877076): NADH dehydrogenase [ubiquinone] 1 alpha subcomplex subunit 12 [K11352]
COX6B2 (105877215): cytochrome c oxidase subunit 6b [K02267]
NDUFAF2 (105877260): mimitin, mitochondrial [K18160]
PRDM16 (105877367): PR domain zinc finger protein 16 isoform X1 [K22410; EC 2.1.1.367]
UQCRH (105877497): ubiquinol-cytochrome c reductase subunit 6 [K00416]
COA7 (105877563): cytochrome c oxidase assembly factor 7 isoform X1 [K18180]
CPT2 (105877579): carnitine O-palmitoyltransferase 2, mitochondrial [K08766; EC 2.3.1.21]
SMARCB1 (105877816): SWI/SNF-related matrix-associated actin-dependent regulator of chromatin subfamily B member 1 isoform X1 [K11648]
RPS6KA2 (105877858): ribosomal protein S6 kinase alpha-2 isoform X1 [K04373; EC 2.7.11.1]
COXFA4L2 (105877970): NADH dehydrogenase [ubiquinone] 1 alpha subcomplex subunit 4-like 2 isoform X1 [K03948]
PRKAA1 (105878394): 5'-AMP-activated protein kinase catalytic subunit alpha-1 isoform X2 [K07198; EC 2.7.11.31]
NRAS (105878710): GTPase NRas [K07828]
GRB2 (105878936): growth factor receptor-bound protein 2 [K04364]
NDUFV3 (105879121): NADH dehydrogenase [ubiquinone] flavoprotein 3, mitochondrial isoform X5 [K03944]
105879533: bone morphogenetic protein 8A [K16622]
NDUFS5 (105879547): NADH dehydrogenase [ubiquinone] iron-sulfur protein 5 [K03938]
NDUFAB1 (105879726): acyl carrier protein, mitochondrial [K03955]
ADCY5 (105879870): LOW QUALITY PROTEIN: adenylate cyclase type 5 [K08045; EC 4.6.1.1]
105879883: NADH dehydrogenase (ubiquinone) 1 alpha subcomplex subunit 1 [K03945]
NDUFB4 (105879910): NADH dehydrogenase [ubiquinone] 1 beta subcomplex subunit 4 [K03960]
COX17 (105879919): cytochrome c oxidase copper chaperone [K02260]
NDUFAF5 (105880070): arginine-hydroxylase NDUFAF5, mitochondrial isoform X1 [K18162; EC 2.1.1.-]
COX16 (105880279): cytochrome c oxidase assembly protein COX16 homolog, mitochondrial isoform X1 [K18182]
PRKG2 (105880962): LOW QUALITY PROTEIN: cGMP-dependent protein kinase 2 [K19477; EC 2.7.11.12]
105881169: NADH dehydrogenase (ubiquinone) Fe-S protein 5 [K03938]
NDUFA9 (105881452): NADH dehydrogenase [ubiquinone] 1 alpha subcomplex subunit 9, mitochondrial [K03953]
UCP1 (105881873): mitochondrial brown fat uncoupling protein 1 [K08769]
ADCY10 (105881883): LOW QUALITY PROTEIN: adenylate cyclase type 10 [K11265; EC 4.6.1.1]
105882171: succinate dehydrogenase (ubiquinone) cytochrome b560 subunit [K00236]
105882326: NADH dehydrogenase (ubiquinone) 1 alpha/beta subcomplex 1, acyl-carrier protein [K03955]
RPS6KA3 (105882367): ribosomal protein S6 kinase alpha-3 isoform X1 [K04373; EC 2.7.11.1]
ACSL1 (105882498): long-chain-fatty-acid--CoA ligase 1 isoform X1 [K01897; EC 6.2.1.3]
PRKAA2 (105882576): 5'-AMP-activated protein kinase catalytic subunit alpha-2 [K07198; EC 2.7.11.31]
PPARG (105882670): peroxisome proliferator-activated receptor gamma isoform X2 [K08530]
NPPB (105882697): natriuretic peptides B [K12335]
NPPA (105882715): natriuretic peptides A [K12334]
ADCY8 (105882731): adenylate cyclase type 8 isoform X1 [K08048; EC 4.6.1.1]
SMARCD3 (105883187): SWI/SNF-related matrix-associated actin-dependent regulator of chromatin subfamily D member 3 isoform X1 [K11650]
RHEB (105883192): GTP-binding protein Rheb isoform X1 [K07208]
PRKAG2 (105883193): 5'-AMP-activated protein kinase subunit gamma-2 isoform X1 [K07200]
COX5B (105883659): cytochrome c oxidase subunit 5b [K02265]
COA5 (105883673): cytochrome c oxidase assembly factor 5 isoform X1 [K18178]
ADCY3 (105884349): adenylate cyclase type 3 [K08043; EC 4.6.1.1]
NDUFB9 (105884392): NADH dehydrogenase [ubiquinone] 1 beta subcomplex subunit 9 isoform X1 [K03965]
NDUFAF7 (105884501): protein arginine methyltransferase NDUFAF7, mitochondrial isoform X1 [K18164]
SOS1 (105884529): son of sevenless homolog 1 [K03099]
NDUFS3 (105884600): NADH dehydrogenase [ubiquinone] iron-sulfur protein 3, mitochondrial [K03936; EC 7.1.1.2]
FRS2 (105884632): fibroblast growth factor receptor substrate 2 isoform X1 [K12461]
ADCY7 (105884745): adenylate cyclase type 7 isoform X1 [K08047; EC 4.6.1.1]
ACTG1 (105884969): actin, cytoplasmic 2 [K05692]
NDUFAF8 (105884974): NADH dehydrogenase [ubiquinone] 1 alpha subcomplex assembly factor 8 isoform X1 [K24726]
RPTOR (105884979): LOW QUALITY PROTEIN: regulatory-associated protein of mTOR [K07204]
CPT1B (105884997): carnitine O-palmitoyltransferase 1, muscle isoform [K19523; EC 2.3.1.21]
MAPK11 (105885016): mitogen-activated protein kinase 11 isoform X1 [K04441; EC 2.7.11.24]
MAPK12 (105885017): mitogen-activated protein kinase 12 [K04441; EC 2.7.11.24]
ATP5MC1 (105885081): ATP synthase F(0) complex subunit C1, mitochondrial [K02128]
CREB3L1 (105885209): cyclic AMP-responsive element-binding protein 3-like protein 1 isoform X1 [K09048]
UQCRC2 (105885296): ubiquinol-cytochrome c reductase core subunit 2 [K00415]
ATP5F1A (105885383): LOW QUALITY PROTEIN: ATP synthase subunit alpha, mitochondrial [K02132]
SMARCA4 (105885571): transcription activator BRG1 isoform X1 [K11647; EC 5.6.2.-]
NDUFA7 (105885663): NADH dehydrogenase [ubiquinone] 1 alpha subcomplex subunit 7 [K03951]
NPR1 (105885913): atrial natriuretic peptide receptor 1 [K12323; EC 4.6.1.2]
CREB3L4 (105885942): cyclic AMP-responsive element-binding protein 3-like protein 4 [K09048]
MTOR (105886039): serine/threonine-protein kinase mTOR isoform X1 [K07203; EC 2.7.11.1]
ATP5MF (109729199): ATP synthase subunit f, mitochondrial [K02130]
109729268: NADH dehydrogenase (ubiquinone) 1 alpha subcomplex subunit 1 [K03945]
109729274: cytochrome c oxidase subunit 6b [K02267]
109729382: cytochrome c oxidase subunit 6c [K02268]
109729580: cytochrome c oxidase subunit 6c [K02268]
109729584: cytochrome c oxidase subunit 7b [K02271]
ATP5ME (109729674): ATP synthase subunit e, mitochondrial [K02129]
ATP5F1E (109729710): ATP synthase subunit epsilon, mitochondrial [K02135]
109729728: cytochrome c oxidase subunit 6c [K02268]
NDUFA1 (109730235): NADH dehydrogenase [ubiquinone] 1 alpha subcomplex subunit 1 [K03945]
COX7B (109730255): cytochrome c oxidase subunit 7b [K02271]
109730487: NADH dehydrogenase (ubiquinone) 1 subunit C1 [K03967]
COX8A (109730635): cytochrome c oxidase subunit 8 [K02273]
109730662: cytochrome c oxidase subunit 6c [K02268]
109730744: cytochrome c oxidase subunit 6c [K02268]
109730745: cytochrome c oxidase subunit 6c [K02268]
109730976: cytochrome c oxidase subunit 6c [K02268]
109730981: cytochrome c oxidase subunit 6c [K02268]
BMP8B (109731042): LOW QUALITY PROTEIN: bone morphogenetic protein 8B [K16622]
109731077: cytochrome c oxidase subunit 6c [K02268]
109731090: cytochrome c oxidase subunit 6c [K02268]
COX6C (109731103): cytochrome c oxidase subunit 6c [K02268]
109731114: NADH dehydrogenase (ubiquinone) 1 alpha subcomplex subunit 1 [K03945]
109731122: F-type H+-transporting ATPase subunit e [K02129]
109731316: cytochrome c oxidase subunit 6c [K02268]
COX7C (109731319): cytochrome c oxidase subunit 7c [K02272]
COX1 (26823973): cytochrome c oxidase subunit I [K02256; EC 7.1.1.9]
COX2 (26823976): cytochrome c oxidase subunit II [K02261]
ATP8 (26823978): ATP synthase F0 subunit 8 [K02125]
ATP6 (26823979): ATP synthase F0 subunit 6 [K02126]
COX3 (26823980): cytochrome c oxidase subunit III [K02262]
ND4L (26823982): NADH dehydrogenase subunit 4L [K03882; EC 7.1.1.2]
ND4 (26823983): NADH dehydrogenase subunit 4 [K03881; EC 7.1.1.2]
ND5 (26823987): NADH dehydrogenase subunit 5 [K03883; EC 7.1.1.2]
CYTB (26823990): cytochrome b [K00412]
ND6 (26823993): NADH dehydrogenase subunit 6 [K03884; EC 7.1.1.2]
ND2 (26823994): NADH dehydrogenase subunit 2 [K03879; EC 7.1.1.2]
ND3 (26823995): NADH dehydrogenase subunit 3 [K03880; EC 7.1.1.2]
ND1 (26823996): NADH dehydrogenase subunit 1 [K03878; EC 7.1.1.2]

Compounds on the reference map, across all species:
ATP; NADH; ADP; CoA; Acetyl-CoA; Acyl-CoA; H+; Glycerol; Fatty acid; Diacylglycerol; L-Carnitine; Triacylglycerol; L-Noradrenaline; 3',5'-Cyclic AMP; Nicotine; 3',5'-Cyclic GMP; Estradiol-17beta; FADH2; 1-Acylglycerol; O-Acylcarnitine; Triiodothyronine; Anandamide; 2-Arachidonoylglycerol

Name of this pathway: Thermogenesis - Microcebus murinus (gray mouse lemur)
KEGG pathway mmur04714
Class: Organismal Systems > Environmental adaptation

Thermogenesis is essential for warm-blooded animals, ensuring normal cellular and physiological function under conditions of environmental challenge. Thermogenesis in brown and beige adipose tissue is mainly controlled by norepinephrine, which is released from sympathetic nervous system in response to cold or dietary stimuli. The mitochondrial uncoupling protein 1 (UCP1) is responsible for the process whereby chemical energy is converted into heat in these adipocytes. Activation of these adipocytes leads to an increase in calorie consumption and is expected to improve overweight conditions, providing a potential strategy for treating obesity and its related metabolic disorders.

Related pathways:
Citrate cycle (TCA cycle); Oxidative phosphorylation; MAPK signaling pathway; cGMP-PKG signaling pathway; cAMP signaling pathway; mTOR signaling pathway; Regulation of lipolysis in adipocytes
